MapMan bin: Chromatin organisation > post-translational histone modification > histone lysine methylation > JmjC group histone demethylase activities
Species: Chlamydomonas reinhardtii
Database: MapMan bin assignment (PLAZA 5.0)
Identifier: 12.3.3.8
Parent bin: Chromatin organisation > post-translational histone modification > histone lysine methylation
Child terms with annotated genes: Chromatin organisation > post-translational histone modification > histone lysine methylation > JmjC group histone demethylase activities > histone demethylase (KDM3) (1); Chromatin organisation > post-translational histone modification > histone lysine methylation > JmjC group histone demethylase activities > histone demethylase (JMJD6) (3)

Chromatin organisation > post-translational histone modification > histone lysine methylation > JmjC group histone demethylase activities > histone demethylase (KDM3) (1):
CHLRE_10g446850v5

Chromatin organisation > post-translational histone modification > histone lysine methylation > JmjC group histone demethylase activities > histone demethylase (JMJD6) (3):
CHLRE_07g327150v5 CHLRE_09g400441v5 CHLRE_12g485950v5
